Pathway: Exopolysaccharide biosynthesis - Mycobacterium lepraemurium
KEGG pathway mlp00543
Organism: Mycobacterium lepraemurium (Prokaryotes > Bacteria > Actinomycetota > Mycobacterium)
Genes are placed on KEGG's reference pathway by orthology. The organism may not use every step.
Class: Metabolism > Glycan biosynthesis and metabolism

Extracellular polysaccharides or exopolysaccharides (EPS) are diverse macromolecules synthesized by microorganisms and secreted into the surrounding environment. Major parts of biofilms for bacterial communities are formed by exopolysaccharides, such as colonic acid, alginate, Psl polysaccharide, poly-N-acetyl-glucosamine and vibrio polysaccharide. Other examples of EPSs include amylovoran and stewartan in plant-pathogenic bacteria, as well as industrially used xanthan.

## Genes
* MLM_1393: undecaprenyl-phosphate N-acetylglucosaminyl 1-phosphate transferase [K02851; EC 2.7.8.33, 2.7.8.35]
* MLM_2642: serine acetyltransferase [K00640; EC 2.3.1.30]
